One subsystem of Gut microbiome atlas model msp_0257, a genome-scale metabolic model of unclassified Prevotella (metagenomic species pangenome msp_0257): 9 reactions.
The model file names no subsystems; reactions are grouped by the subsystem or pathway that their identifiers have in BiGG, VMH, KEGG or MetaCyc, so a group may be only a fragment of its pathway.

reaction | equation | compartment | EC | gene rule | PMID
Propinol adenylate:CoA ligase (AMP-forming) | CoA + Propionyladenylate -> AMP + Propionyl-CoA | cytosol | 6.2.1.1, 6.2.1.17 | - | -
acetyl-CoA:phosphate acetyltransferase | Phosphate + H+ + Propionyl-CoA <-> CoA + Propionyl phosphate | cytosol | 2.3.1.8 | - | -
ATP:acetate phosphotransferase | ADP + Propionyl phosphate -> ATP + H+ + Propionate | cytosol | 2.7.2.1, 2.7.2.15 | - | -
Acetyl-CoA:propanoate CoA-transferase | Propionate + Lactoyl-CoA <-> Propionyl-CoA + L-Lactate | cytosol | 2.8.3.1 | - | -
Propanoyl-CoA:(acceptor) 2,3-oxidoreductase | Propionyl-CoA + Electron-transferring flavoprotein <-> Acrylyl-CoA + Reduced electron-transferring flavoprotein | cytosol | 1.3.99.3 | - | -
Glycerone-phosphate phospho-lyase | Glycerone-phosphate -> Phosphate + H+ + 2-Oxopropanal | cytosol | 4.2.3.3 | - | -
Propanoate:CoA ligase (AMP-forming) | PPi + Propionyladenylate -> ATP + H+ + Propionate | cytosol | 6.2.1.1, 6.2.1.17 | - | -
Propane-1,2-diol:NAD+ oxidoreductase | NADH + H+ + L-Lactaldehyde -> NAD + 1,2-Propanediol | cytosol | 1.1.1.77 | - | -
Acetyl-CoA:formate C-acetyltransferase | CoA + 2-Oxobutyrate -> Formate + Propionyl-CoA | cytosol | 2.3.1.54 | - | -

Subsystem: Propanoate metabolism